# Nucleotide excision repair - Streptomyces alboflavus
KEGG pathway salf03420
Organism: Streptomyces alboflavus (Prokaryotes > Bacteria > Actinomycetota > Streptomyces)
Genes are placed on KEGG's reference pathway by orthology. The organism may not use every step.
Class: Genetic Information Processing > Replication and repair

Genes:
mfd (SMD44_03462): transcription-repair coupling factor [K03723; EC 5.6.2.4]
uvrA (SMD44_02115): excinuclease ABC subunit [K03701]
uvrA (SMD44_07715): ABC transporter [K03701]
uvrB (SMD44_02126): excinuclease ABC subunit [K03702]
uvrC (SMD44_02106): excinuclease ABC subunit [K03703]
